Organism: Physcomitrium patens
Source: MapMan bin assignment (PLAZA 5.0)

Genes assigned to this bin (25):
LOC112289118 Pp3c21_243 Pp3c14_15010 LOC112290980 Pp3c17_16450 LOC112289584 LOC112292892 Pp3c21_18190 Pp3c1_7215 LOC112283755 LOC112281775 LOC112286370 Pp3c21_230 LOC112278969 LOC112272645 LOC112282620 LOC112293791 LOC112284062 LOC112282212 Pp3c1_7210 LOC112285735 LOC112287652 LOC112280150 LOC112290919 LOC112276374

MapMan bin: Solute transport > primary active transport > ABC superfamily > ABC1 family > subfamily ABCB transporter
Identifier: 24.1.3.1.1
Parent bin: Solute transport > primary active transport > ABC superfamily > ABC1 family
